Clusters of the STRING functional association network
Organism: Azoarcus sp. CIB

Mixed, incl. Binding-protein-dependent transport system inner membrane component, and ABC-type amino acid transporter activity: AKU09974.1 (Putative ABC transporter, glutamate receptor); AKU09975.1 (Glutamate/aspartate ABC transporter transmembrane protein); AKU09976.1 (Glutamate/aspartate ABC transporter transmembrane protein); AKU09977.1 (ABC transporter protein, ATP-binding component); AKU10230.1 (Periplasmic binding protein/LacI transcriptional regulator); AKU10958.1 (Extracellular solute-binding protein family 3); AKU10959.1 (Polar amino acid ABC transporter); AKU10960.1 (Polar amino acid ABC transporter); AKU10961.1 (Histidine transport system ATP-binding protein); AKU11723.1 (Oligopeptide transport system permease); AKU11724.1 (Oligopeptide transport system permease protein oppB); AKU11725.1 (Oligopeptide-binding protein oppA precursor); AKU12037.1 (Spermidine/putrescine transport ATP-binding protein); AKU12038.1 (Putative spermidine/putrescine transport system permease protein); AKU12039.1 (Putative spermidine/putrescine transport system permease protein); AKU12040.1 (Putative spermidine/putrescine transport system substrate-binding prot); AKU12054.1 (ATPase component dipeptide/oligopeptide/nickel ABC transporter); AKU13284.1 (Glutamate/aspartate ABC transporter ATP-binding protein); AKU13285.1 (Glutamate/aspartate transport protein); AKU13286.1 (Glutamate/aspartate transport protein); AKU13288.1 (Glutamate/aspartate ABC transporter, periplasmic glutamate/aspartate-b); fur-2 (Ferric uptake regulator, Fur family); AKU13810.1 (ABC transporter related protein); AKU13811.1 (ABC transporter, permease protein); AKU13812.1 (ABC transporter, periplasmic binding protein precursor); modC (Molybdenum import ATP-binding protein); AKU14473.1 (Molybdenum transport system permease); AKU14474.1 (Molybdate transport system, periplasmic-binding protein)
Binding-protein-dependent transport system inner membrane component, and ABC-type amino acid transporter activity: AKU09974.1 (Putative ABC transporter, glutamate receptor); AKU09975.1 (Glutamate/aspartate ABC transporter transmembrane protein); AKU09976.1 (Glutamate/aspartate ABC transporter transmembrane protein); AKU09977.1 (ABC transporter protein, ATP-binding component); AKU10230.1 (Periplasmic binding protein/LacI transcriptional regulator); AKU10958.1 (Extracellular solute-binding protein family 3); AKU10959.1 (Polar amino acid ABC transporter); AKU10960.1 (Polar amino acid ABC transporter); AKU10961.1 (Histidine transport system ATP-binding protein); AKU11723.1 (Oligopeptide transport system permease); AKU11724.1 (Oligopeptide transport system permease protein oppB); AKU11725.1 (Oligopeptide-binding protein oppA precursor); AKU12037.1 (Spermidine/putrescine transport ATP-binding protein); AKU12038.1 (Putative spermidine/putrescine transport system permease protein); AKU12039.1 (Putative spermidine/putrescine transport system permease protein); AKU12040.1 (Putative spermidine/putrescine transport system substrate-binding prot); AKU12054.1 (ATPase component dipeptide/oligopeptide/nickel ABC transporter); AKU13284.1 (Glutamate/aspartate ABC transporter ATP-binding protein); AKU13285.1 (Glutamate/aspartate transport protein); AKU13286.1 (Glutamate/aspartate transport protein); AKU13288.1 (Glutamate/aspartate ABC transporter, periplasmic glutamate/aspartate-b)
Mixed, incl. ABC-type amino acid transporter activity, and Bacterial periplasmic substrate-binding proteins: AKU09974.1 (Putative ABC transporter, glutamate receptor); AKU09975.1 (Glutamate/aspartate ABC transporter transmembrane protein); AKU09976.1 (Glutamate/aspartate ABC transporter transmembrane protein); AKU09977.1 (ABC transporter protein, ATP-binding component); AKU13284.1 (Glutamate/aspartate ABC transporter ATP-binding protein); AKU13285.1 (Glutamate/aspartate transport protein); AKU13286.1 (Glutamate/aspartate transport protein); AKU13288.1 (Glutamate/aspartate ABC transporter, periplasmic glutamate/aspartate-b)
Mixed, incl. Periplasmic binding protein domain, and Bacterial extracellular solute-binding protein: AKU10230.1 (Periplasmic binding protein/LacI transcriptional regulator); AKU12037.1 (Spermidine/putrescine transport ATP-binding protein); AKU12038.1 (Putative spermidine/putrescine transport system permease protein); AKU12039.1 (Putative spermidine/putrescine transport system permease protein); AKU12040.1 (Putative spermidine/putrescine transport system substrate-binding prot)
Periplasmic binding protein, and ATPases associated with a variety of cellular activities: AKU10328.1 (Iron hydroxamate ABC transporter periplasmic protein); AKU10425.1 (Transmembrane ABC transporter protein,permease); AKU10426.1 (Iron complex transport system ATP-binding protein); AKU11027.1 (Iron complex transport system substrate-binding protein); AKU14020.1 (Substrate-binding periplasmic (PBP) ABC transporter protein)
Primosome complex: AKU10466.1 (Replicative DNA helicase protein); AKU12251.1 (IstB domain-containing protein ATP-binding protein); AKU12252.1 (IstB domain-containing protein ATP-binding protein); dnaG (DNA primase); priA (Primosomal protein N prime)
Phosphate ion transport: AKU10766.1 (Phosphate transport system protein); pstB (Phosphate ABC transporter, ATP-binding protein); AKU12893.1 (Phosphate ABC transporter, permease protein); AKU12894.1 (Phosphate ABC transporter permease); AKU12895.1 (Phosphate ABC transporter substrate-binding protein)
Mixed, incl. PQQ biosynthesis, and Beta-propeller repeat: AKU10952.1 (Zn-dependent hydrolase); AKU10954.1 (Quinoprotein ethanol dehydrogenase); AKU10987.1 (Putative sulfonate ABC transporter, periplasmic sulfonate-binding prot); AKU10988.1 (Binding-protein-dependent transport systems inner membrane component); AKU10989.1 (ABC transporter, sulfonate transport system ATP-binding protein); AKU10990.1 (ABC transporter related protein); AKU10991.1 (40-residue YVTN family beta-propeller repeat protein); AKU10992.1 (Hypothetical protein); AKU10993.1 (ABC-2 type transporter permase, antibiotic transport system permease p); AKU10994.1 (Extracellular solute-binding protein family 3); AKU10995.1 (Cytochrome c, class I); pqqB (Pyrroloquinoline quinone biosynthesis protein B); pqqC (Pyrroloquinoline quinone biosynthesis protein C); pqqD (Pyrroloquinoline quinone biosynthesis protein D); pqqE (Pyrroloquinoline quinone biosynthesis protein E); AKU13756.1 (Putative quinoprotein ethanol dehydrogenase)
Beta-propeller repeat, and Ethanol oxidation: AKU10952.1 (Zn-dependent hydrolase); AKU10954.1 (Quinoprotein ethanol dehydrogenase); AKU10994.1 (Extracellular solute-binding protein family 3); AKU10995.1 (Cytochrome c, class I); AKU13756.1 (Putative quinoprotein ethanol dehydrogenase)
Mixed, incl. Periplasmic binding protein, and NMT1/THI5 like: AKU10987.1 (Putative sulfonate ABC transporter, periplasmic sulfonate-binding prot); AKU10988.1 (Binding-protein-dependent transport systems inner membrane component); AKU10989.1 (ABC transporter, sulfonate transport system ATP-binding protein); AKU10990.1 (ABC transporter related protein); AKU10991.1 (40-residue YVTN family beta-propeller repeat protein); AKU10992.1 (Hypothetical protein); AKU10993.1 (ABC-2 type transporter permase, antibiotic transport system permease p)
Mixed, incl. Nitrogen metabolism, and Response to oxidative stress: AKU09943.1 (Flavorubredoxin reductase (nitric oxide reductase) reductase); tpx (Thiol peroxidase); AKU10284.1 (ferredoxin-NADP+ reductase); AKU10639.1 (Response regulator receiver/ANTAR domain-containing protein); AKU10640.1 (Assimilatory nitrate transport system, periplasmic-binding protein); AKU10641.1 (Putative nitrate transport system permease); AKU10642.1 (Assimilatory nitrate transport system, ATP-binding protein); AKU10645.1 (Assimilatory nitrite reductase subunit); AKU10646.1 (Nitrite reductase); AKU10647.1 (Nitrate transporter); AKU10649.1 (Assimilatory nitrate reductase); AKU10977.1 (Nitric oxide dioxygenase); AKU12074.1 (Nitrate/proton symporter); AKU12075.1 (Nitrate/nitrite antiporter); AKU12076.1 (Nitrate reductase 1, alpha subunit); AKU12077.1 (Nitrate reductase 2 (NRZ), beta subunit); AKU12078.1 (Chaperone); AKU12079.1 (Nitrate reductase subunit gamma); AKU12082.1 (Hypothetical protein); AKU12092.1 (Rubrerythrin/nigerythrin-like protein); AKU12093.1 (Rubredoxin-type Fe(Cys)4 protein); AKU12094.1 (Rubredoxin reductase); AKU12335.1 (Protein EthA); AKU12530.1 (ferredoxin-NADP reductase); AKU12593.1 (Alkyl hydroperoxide reductase AhpC); AKU12594.1 (Alkyl hydroperoxide reductase); AKU12636.1 (Ferredoxin protein); fur (Ferric uptake regulation protein); AKU12946.1 (Thioredoxin); AKU12973.1 (FAD-dependent pyridine nucleotide-disulfide oxidoreductase); AKU13034.1 (Superoxide dismutase (Fe)); AKU13037.1 (Putative sulfonate transport system periplasmic component); AKU13038.1 (Putative sulfonate transport system ATP-binding protein); AKU13039.1 (Putative sulfonate transport system permease); AKU13040.1 (Hypothetical protein); AKU13099.1 (Peroxiredoxin); AKU14120.1 (Dioxygenase related to 2-nitropropane dioxygenase); AKU14509.1 (Rubredoxin-type Fe(Cys)4 protein)
Nitrogen metabolism, and Oxidoreductase activity, acting on iron-sulfur proteins as donors, NAD or NADP as acceptor: AKU09943.1 (Flavorubredoxin reductase (nitric oxide reductase) reductase); AKU10284.1 (ferredoxin-NADP+ reductase); AKU10639.1 (Response regulator receiver/ANTAR domain-containing protein); AKU10640.1 (Assimilatory nitrate transport system, periplasmic-binding protein); AKU10641.1 (Putative nitrate transport system permease); AKU10642.1 (Assimilatory nitrate transport system, ATP-binding protein); AKU10645.1 (Assimilatory nitrite reductase subunit); AKU10646.1 (Nitrite reductase); AKU10647.1 (Nitrate transporter); AKU10649.1 (Assimilatory nitrate reductase); AKU12074.1 (Nitrate/proton symporter); AKU12075.1 (Nitrate/nitrite antiporter); AKU12076.1 (Nitrate reductase 1, alpha subunit); AKU12077.1 (Nitrate reductase 2 (NRZ), beta subunit); AKU12078.1 (Chaperone); AKU12079.1 (Nitrate reductase subunit gamma); AKU12335.1 (Protein EthA); AKU12530.1 (ferredoxin-NADP reductase); AKU12636.1 (Ferredoxin protein); AKU13037.1 (Putative sulfonate transport system periplasmic component); AKU13038.1 (Putative sulfonate transport system ATP-binding protein); AKU13039.1 (Putative sulfonate transport system permease); AKU13040.1 (Hypothetical protein); AKU14120.1 (Dioxygenase related to 2-nitropropane dioxygenase)
Nitrogen metabolism, and Thioredoxin-like domain: AKU10639.1 (Response regulator receiver/ANTAR domain-containing protein); AKU10640.1 (Assimilatory nitrate transport system, periplasmic-binding protein); AKU10641.1 (Putative nitrate transport system permease); AKU10642.1 (Assimilatory nitrate transport system, ATP-binding protein); AKU10645.1 (Assimilatory nitrite reductase subunit); AKU10646.1 (Nitrite reductase); AKU10647.1 (Nitrate transporter); AKU10649.1 (Assimilatory nitrate reductase); AKU12074.1 (Nitrate/proton symporter); AKU12075.1 (Nitrate/nitrite antiporter); AKU12076.1 (Nitrate reductase 1, alpha subunit); AKU12077.1 (Nitrate reductase 2 (NRZ), beta subunit); AKU12078.1 (Chaperone); AKU12079.1 (Nitrate reductase subunit gamma); AKU13037.1 (Putative sulfonate transport system periplasmic component); AKU13038.1 (Putative sulfonate transport system ATP-binding protein); AKU13039.1 (Putative sulfonate transport system permease); AKU13040.1 (Hypothetical protein); AKU14120.1 (Dioxygenase related to 2-nitropropane dioxygenase)
Nitrogen metabolism: AKU10645.1 (Assimilatory nitrite reductase subunit); AKU10646.1 (Nitrite reductase); AKU10647.1 (Nitrate transporter); AKU10649.1 (Assimilatory nitrate reductase); AKU12074.1 (Nitrate/proton symporter); AKU12075.1 (Nitrate/nitrite antiporter); AKU12076.1 (Nitrate reductase 1, alpha subunit); AKU12077.1 (Nitrate reductase 2 (NRZ), beta subunit); AKU12078.1 (Chaperone); AKU12079.1 (Nitrate reductase subunit gamma); AKU14120.1 (Dioxygenase related to 2-nitropropane dioxygenase)
Nitrate transmembrane transporter activity, and Nitrate metabolic process: AKU12074.1 (Nitrate/proton symporter); AKU12075.1 (Nitrate/nitrite antiporter); AKU12076.1 (Nitrate reductase 1, alpha subunit); AKU12077.1 (Nitrate reductase 2 (NRZ), beta subunit); AKU12078.1 (Chaperone); AKU12079.1 (Nitrate reductase subunit gamma)
BFD-like [2Fe-2S] binding domain, and Nitronate monooxygenase activity: AKU10645.1 (Assimilatory nitrite reductase subunit); AKU10646.1 (Nitrite reductase); AKU10647.1 (Nitrate transporter); AKU10649.1 (Assimilatory nitrate reductase); AKU14120.1 (Dioxygenase related to 2-nitropropane dioxygenase)
Mixed, incl. Thioredoxin-like domain, and Bacterial periplasmic substrate-binding proteins: AKU10639.1 (Response regulator receiver/ANTAR domain-containing protein); AKU10640.1 (Assimilatory nitrate transport system, periplasmic-binding protein); AKU10641.1 (Putative nitrate transport system permease); AKU10642.1 (Assimilatory nitrate transport system, ATP-binding protein); AKU13037.1 (Putative sulfonate transport system periplasmic component); AKU13038.1 (Putative sulfonate transport system ATP-binding protein); AKU13039.1 (Putative sulfonate transport system permease); AKU13040.1 (Hypothetical protein)
Oxidoreductase activity, acting on iron-sulfur proteins as donors, NAD or NADP as acceptor, and Rieske-like [2Fe-2S] domain: AKU09943.1 (Flavorubredoxin reductase (nitric oxide reductase) reductase); AKU10284.1 (ferredoxin-NADP+ reductase); AKU12335.1 (Protein EthA); AKU12530.1 (ferredoxin-NADP reductase); AKU12636.1 (Ferredoxin protein)
Mixed, incl. Peroxiredoxin activity, and Response to reactive oxygen species: tpx (Thiol peroxidase); AKU10977.1 (Nitric oxide dioxygenase); AKU12092.1 (Rubrerythrin/nigerythrin-like protein); AKU12093.1 (Rubredoxin-type Fe(Cys)4 protein); AKU12094.1 (Rubredoxin reductase); AKU12593.1 (Alkyl hydroperoxide reductase AhpC); AKU12594.1 (Alkyl hydroperoxide reductase); fur (Ferric uptake regulation protein); AKU12946.1 (Thioredoxin); AKU12973.1 (FAD-dependent pyridine nucleotide-disulfide oxidoreductase); AKU13034.1 (Superoxide dismutase (Fe)); AKU13099.1 (Peroxiredoxin); AKU14509.1 (Rubredoxin-type Fe(Cys)4 protein)
Alkylhydroperoxide reductase activity, and Response to reactive oxygen species: AKU12593.1 (Alkyl hydroperoxide reductase AhpC); AKU12594.1 (Alkyl hydroperoxide reductase); AKU12946.1 (Thioredoxin); AKU12973.1 (FAD-dependent pyridine nucleotide-disulfide oxidoreductase); AKU13099.1 (Peroxiredoxin)
Base excision repair, and 6-O-methylguanine DNA methyltransferase, DNA binding domain: AKU10716.1 (Exodeoxyribonuclease III); nth (Endonuclease III); AKU11910.1 (DNA-3-methyladenine glycosylase II); AKU11911.1 (O6-methylguanine-DNA methyltransferase/Ada regulatory protein); AKU12779.1 (Alkylated DNA repair protein alkB); AKU14179.1 (Exodeoxyribonuclease III); AKU14462.1 (A/G-specific DNA glycosylase)
Mixed, incl. Gas transport, and Pyridine nucleotide-disulphide oxidoreductase: AKU10977.1 (Nitric oxide dioxygenase); AKU12092.1 (Rubrerythrin/nigerythrin-like protein); AKU12093.1 (Rubredoxin-type Fe(Cys)4 protein); AKU12094.1 (Rubredoxin reductase); AKU14509.1 (Rubredoxin-type Fe(Cys)4 protein)
Sulfur metabolism, and Rhodanese Homology Domain: AKU10953.1 (Hypothetical protein); AKU11157.1 (Beta-lactamase domain protein); AKU11704.1 (Molybdopterin oxidoreductase membrane anchor PadX); cysA (ATP-binding protein of thiosulfate ABC transporter); AKU11968.1 (Membrane component of thiosulfate ABC transporter); AKU11969.1 (Membrane component of thiosulfate ABC-transporter); AKU11970.1 (Periplasmic thiosulfate-binding protein); AKU12818.1 (Ap4A phosphorylase II); AKU13035.1 (Sulfate ABC transporter, periplasmic sulfate-binding protein); AKU13042.1 (Sulfate ABC transporter, inner membrane subunit); AKU13043.1 (Sulfate ABC transporter, inner membrane subunit); cysA-2 (Sulfate transport ATP-binding protein); AKU13168.1 (Phosphodiesterase I); AKU13169.1 (Sulfur covalently-binding protein); AKU13170.1 (Cytochrome c, class I); AKU13171.1 (Sulfide dehydrogenase, flavoprtein subunit); AKU13193.1 (Thiosulfate sulfurtransferase); AKU13390.1 (Hypothetical protein); AKU13391.1 (Hypothetical protein); AKU13392.1 (Rhodanese-like protein); AKU13393.1 (Hypothetical protein); cysC (Bifunctional enzyme NodQ); cysD (Sulfate adenylyltransferase, small subunit); cysQ (3(2),5-bisphosphate nucleotidase); apaH (Diadenosine tetraphosphatase); AKU14112.1 (Transcriptional regulator CysB-like protein); AKU14113.1 (Hypothetical protein); AKU14114.1 (Sulfite reductase); AKU14115.1 (Hypothetical protein); AKU14116.1 (Phosphoadenosine phosphosulfate reductase); AKU14117.1 (Hypothetical protein); AKU14118.1 (Sulfate adenylyltransferase, subunit 2); AKU14119.1 (Sulfate adenylyltransferase, subunit 1); AKU14251.1 (Rhodanese domain protein)
Sulfur metabolism: AKU10953.1 (Hypothetical protein); AKU11157.1 (Beta-lactamase domain protein); AKU11704.1 (Molybdopterin oxidoreductase membrane anchor PadX); cysA (ATP-binding protein of thiosulfate ABC transporter); AKU11968.1 (Membrane component of thiosulfate ABC transporter); AKU11969.1 (Membrane component of thiosulfate ABC-transporter); AKU11970.1 (Periplasmic thiosulfate-binding protein); AKU12818.1 (Ap4A phosphorylase II); AKU13035.1 (Sulfate ABC transporter, periplasmic sulfate-binding protein); AKU13042.1 (Sulfate ABC transporter, inner membrane subunit); AKU13043.1 (Sulfate ABC transporter, inner membrane subunit); cysA-2 (Sulfate transport ATP-binding protein); AKU13168.1 (Phosphodiesterase I); AKU13169.1 (Sulfur covalently-binding protein); AKU13193.1 (Thiosulfate sulfurtransferase); cysC (Bifunctional enzyme NodQ); cysD (Sulfate adenylyltransferase, small subunit); cysQ (3(2),5-bisphosphate nucleotidase); apaH (Diadenosine tetraphosphatase); AKU14112.1 (Transcriptional regulator CysB-like protein); AKU14113.1 (Hypothetical protein); AKU14114.1 (Sulfite reductase); AKU14115.1 (Hypothetical protein); AKU14116.1 (Phosphoadenosine phosphosulfate reductase); AKU14117.1 (Hypothetical protein); AKU14118.1 (Sulfate adenylyltransferase, subunit 2); AKU14119.1 (Sulfate adenylyltransferase, subunit 1)
Sulfur metabolism: AKU10953.1 (Hypothetical protein); AKU11704.1 (Molybdopterin oxidoreductase membrane anchor PadX); cysA (ATP-binding protein of thiosulfate ABC transporter); AKU11968.1 (Membrane component of thiosulfate ABC transporter); AKU11969.1 (Membrane component of thiosulfate ABC-transporter); AKU11970.1 (Periplasmic thiosulfate-binding protein); AKU12818.1 (Ap4A phosphorylase II); AKU13035.1 (Sulfate ABC transporter, periplasmic sulfate-binding protein); AKU13042.1 (Sulfate ABC transporter, inner membrane subunit); AKU13043.1 (Sulfate ABC transporter, inner membrane subunit); cysA-2 (Sulfate transport ATP-binding protein); AKU13168.1 (Phosphodiesterase I); AKU13169.1 (Sulfur covalently-binding protein); cysC (Bifunctional enzyme NodQ); cysD (Sulfate adenylyltransferase, small subunit); cysQ (3(2),5-bisphosphate nucleotidase); apaH (Diadenosine tetraphosphatase); AKU14118.1 (Sulfate adenylyltransferase, subunit 2); AKU14119.1 (Sulfate adenylyltransferase, subunit 1)
ABC-type sulfate transporter activity, and Sulfate adenylyltransferase activity: cysA (ATP-binding protein of thiosulfate ABC transporter); AKU11968.1 (Membrane component of thiosulfate ABC transporter); AKU11969.1 (Membrane component of thiosulfate ABC-transporter); AKU11970.1 (Periplasmic thiosulfate-binding protein); AKU13035.1 (Sulfate ABC transporter, periplasmic sulfate-binding protein); AKU13042.1 (Sulfate ABC transporter, inner membrane subunit); AKU13043.1 (Sulfate ABC transporter, inner membrane subunit); cysA-2 (Sulfate transport ATP-binding protein); cysC (Bifunctional enzyme NodQ); cysD (Sulfate adenylyltransferase, small subunit); cysQ (3(2),5-bisphosphate nucleotidase); AKU14118.1 (Sulfate adenylyltransferase, subunit 2); AKU14119.1 (Sulfate adenylyltransferase, subunit 1)
ABC-type sulfate transporter activity, and Bacterial extracellular solute-binding protein: cysA (ATP-binding protein of thiosulfate ABC transporter); AKU11968.1 (Membrane component of thiosulfate ABC transporter); AKU11969.1 (Membrane component of thiosulfate ABC-transporter); AKU11970.1 (Periplasmic thiosulfate-binding protein); AKU13035.1 (Sulfate ABC transporter, periplasmic sulfate-binding protein); AKU13042.1 (Sulfate ABC transporter, inner membrane subunit); AKU13043.1 (Sulfate ABC transporter, inner membrane subunit); cysA-2 (Sulfate transport ATP-binding protein)
Sulfate adenylyltransferase activity: cysC (Bifunctional enzyme NodQ); cysD (Sulfate adenylyltransferase, small subunit); cysQ (3(2),5-bisphosphate nucleotidase); AKU14118.1 (Sulfate adenylyltransferase, subunit 2); AKU14119.1 (Sulfate adenylyltransferase, subunit 1)
Sulfate assimilation, and Sulfite exporter TauE/SafE: AKU14113.1 (Hypothetical protein); AKU14114.1 (Sulfite reductase); AKU14115.1 (Hypothetical protein); AKU14116.1 (Phosphoadenosine phosphosulfate reductase); AKU14117.1 (Hypothetical protein)
Mixed, incl. Thiosulfate sulfurtransferase activity, and Cytochrome c554 and c-prime: AKU13170.1 (Cytochrome c, class I); AKU13171.1 (Sulfide dehydrogenase, flavoprtein subunit); AKU13390.1 (Hypothetical protein); AKU13391.1 (Hypothetical protein); AKU13392.1 (Rhodanese-like protein); AKU13393.1 (Hypothetical protein)
Mixed, incl. Peptidase family U32, and SCP-2 sterol transfer family: AKU10293.1 (Lipooligosaccharide transport system permease protein); AKU10294.1 (Lipooligosaccharide transport system ATP-binding protein); AKU10296.1 (Hypothetical protein); AKU10297.1 (Fe2-S2-type ferredoxin); AKU10299.1 (Hypothetical protein); AKU10300.1 (Peptidase U32 falily); AKU10301.1 (Putative protease); AKU10303.1 (Molybdate-binding protein); AKU10325.1 (Peptidase); AKU14019.1 (Putative Fe-S oxidoreductase); AKU14236.1 (5-carboxymethyl-2-hydroxymuconate delta-isomerase); AKU14238.1 (Pyruvate phosphate dikinase, PEP/pyruvate binding domain protein); AKU14239.1 (Hypothetical protein); AKU14240.1 (Hypothetical protein); AKU14241.1 (Hypothetical protein); AKU14242.1 (Hypothetical protein); AKU14243.1 (Hypothetical protein); AKU14531.1 (U34 family peptidase)
Peptidase family U32, and SCP-2 sterol transfer family: AKU10299.1 (Hypothetical protein); AKU10300.1 (Peptidase U32 falily); AKU10301.1 (Putative protease); AKU10325.1 (Peptidase); AKU14019.1 (Putative Fe-S oxidoreductase); AKU14236.1 (5-carboxymethyl-2-hydroxymuconate delta-isomerase); AKU14238.1 (Pyruvate phosphate dikinase, PEP/pyruvate binding domain protein); AKU14239.1 (Hypothetical protein); AKU14240.1 (Hypothetical protein); AKU14241.1 (Hypothetical protein); AKU14242.1 (Hypothetical protein); AKU14243.1 (Hypothetical protein); AKU14531.1 (U34 family peptidase)
Peptidase family U32, and Pyruvate phosphate dikinase, AMP/ATP-binding domain: AKU14238.1 (Pyruvate phosphate dikinase, PEP/pyruvate binding domain protein); AKU14239.1 (Hypothetical protein); AKU14240.1 (Hypothetical protein); AKU14241.1 (Hypothetical protein); AKU14242.1 (Hypothetical protein); AKU14243.1 (Hypothetical protein)
Peptidase family U32: AKU10299.1 (Hypothetical protein); AKU10300.1 (Peptidase U32 falily); AKU10301.1 (Putative protease); AKU10325.1 (Peptidase); AKU14531.1 (U34 family peptidase)
Mixed, incl. ABC-2 family transporter protein, and Alpha/beta hydrolase fold: AKU10293.1 (Lipooligosaccharide transport system permease protein); AKU10294.1 (Lipooligosaccharide transport system ATP-binding protein); AKU10296.1 (Hypothetical protein); AKU10297.1 (Fe2-S2-type ferredoxin); AKU10303.1 (Molybdate-binding protein)
Porphyrin and chlorophyll metabolism, and precorrin-2 dehydrogenase activity: AKU10418.1 (Phosphoglycerate mutase); cobS (adenosylcobinamide-GDP ribazoletransferase); AKU10420.1 (Nicotinate-nucleotide/dimethylbenzimidazole phosphoribosyltransferase); AKU10423.1 (Cobinamide kinase); AKU10427.1 (cob(I)yrinic acid a,c-diamide adenosyltransferase); AKU10428.1 (uroporphyrinogen-III methylase, c-terminal half); AKU10429.1 (Cobyrinic acid a,c-diamide synthase); AKU10644.1 (uroporphyrin-III C-methyltransferase); hemA (glutamyl-tRNA reductase); hemC (Porphobilinogen deaminase); AKU10697.1 (Uroporphyrinogen III synthase); hemF (Coproporphyrinogen III oxidase); AKU10771.1 (Delta-aminolevulinic acid dehydratase); AKU10804.1 (cob(I)yrinic acid a,c-diamide adenosyltransferase); AKU11468.1 (Hypothetical protein); AKU11469.1 (Hypothetical protein); AKU11470.1 (Hypothetical protein); AKU11828.1 (Indole-3-pyruvate decarboxylase); AKU11829.1 (Hypothetical protein); AKU12204.1 (Porphobilinogen synthase); cobD (Adenosylcobinamide-phosphate synthase); hemH (Ferrochelatase); AKU12984.1 (Oxygen-independent coproporphyrinogen III oxidase); AKU13500.1 (uroporphyrinogen-III methylase siroheme synthase); hemL (Glutamate-1-semialdehyde aminotransferase); AKU13794.1 (Hypothetical protein); AKU13884.1 (Sirohydrochlorin cobaltochelatase, cobalamin (vitamin B12) biosynthesi); cobQ (Cobyric acid synthase); cobD-2 (Adenosylcobinamide-phosphate synthase); AKU14018.1 (L-threonine-O-3-phosphate decarboxylase); AKU14024.1 (Precorrin-4 C11-methyltransferase); AKU14025.1 (Sirohydrochlorin cobaltochelatase, cobalamin (vitamin B12) biosynthesi); AKU14026.1 (precorrin-8X methylmutase); cbiD (cobalt-precorrin-6A synthase); AKU14028.1 (precorrin-6Y C(5,15)-methyltransferase); AKU14029.1 (Precorrin-2 C20-methyltransferase/cobalt-factor II C20-methyltransfera); AKU14030.1 (Putative cobalamin (vitamin B12) biosynthesis CbiG protein); AKU14031.1 (Putative cobalamin (vitamin B12) biosynthesis CbiG protein); AKU14032.1 (Hypothetical protein); AKU14033.1 (Hypothetical protein); AKU14034.1 (precorrin-3B C(17)-methyltransferase); hemE (Uroporphyrinogen decarboxylase)
